# Glycerolipid metabolism - Sinorhizobium meliloti GR4
KEGG pathway smeg00561
Organism: Sinorhizobium meliloti GR4 (Prokaryotes > Bacteria > Alphaproteobacteria > Sinorhizobium)
The steps and any description are KEGG's general ones. This genome's genes are matched to them by orthology.
Class: Metabolism > Lipid metabolism

Reactions:
- 1-Acyl-sn-glycerol 3-phosphate => Phosphatidate. Phosphatidate + CoA <=> 1-Acyl-sn-glycerol 3-phosphate + Acyl-CoA (R02241, EC 2.3.1.51). Catalysed by 1-acyl-sn-glycerol-3-phosphate acyltransferase: C770_GR4Chr2770.
- UDP-glucose => UDP-6-sulfoquinovose. UDP-glucose + Sulfite <=> UDP-6-sulfoquinovose + H2O (R05775, EC 3.13.1.1). Catalysed by UDP-sulfoquinovose synthase: C770_GR4Chr2870.
- Glycerol => sn-Glycerol 3-phosphate. ATP + Glycerol <=> ADP + sn-Glycerol 3-phosphate (R00847, EC 2.7.1.30). Catalysed by glycerol kinase: C770_GR4pD0455.
- Acyl phosphate + sn-Glycerol 3-phosphate => 1-Acyl-sn-glycerol 3-phosphate. Acyl phosphate + sn-Glycerol 3-phosphate <=> 1-Acyl-sn-glycerol 3-phosphate + Orthophosphate (R12241, EC 2.3.1.275). Catalysed by acyl phosphate:glycerol-3-phosphate acyltransferase: C770_GR4Chr1318.
- 1,2-Diacyl-sn-glycerol => Phosphatidate. ATP + 1,2-Diacyl-sn-glycerol <=> ADP + Phosphatidate (R02240, EC 2.7.1.107). Catalysed by diacylglycerol kinase (ATP): C770_GR4Chr1937.
- Digalactosyl-diacylglycerol => 1,2-Diacyl-3-beta-D-galactosyl-sn-glycerol. Digalactosyl-diacylglycerol + H2O <=> 1,2-Diacyl-3-beta-D-galactosyl-sn-glycerol + D-Galactose (R04470, EC 3.2.1.22). Catalysed by alpha-galactosidase: C770_GR4pD0055, C770_GR4pD0060.
- Glycerol <=> Glycerone. Glycerol + NAD+ <=> Glycerone + NADH + H+ (R01034, EC 1.1.1.6). Catalysed by glycerol dehydrogenase: C770_GR4Chr2652.
- Glycerone => Glycerone phosphate. Phosphoenolpyruvate + Glycerone <=> Pyruvate + Glycerone phosphate (R01012, EC 2.7.1.121). Catalysed by phosphoenolpyruvate---glycerone phosphotransferase subunit DhaK: C770_GR4pD1289, C770_GR4pD1291; phosphoenolpyruvate---glycerone phosphotransferase subunit DhaL: C770_GR4pD1290, C770_GR4pD1292.
- D-Glyceraldehyde <=> D-Glycerate. D-Glyceraldehyde + NAD+ + H2O <=> D-Glycerate + NADH + H+ (R01752, EC 1.2.1.3). Catalysed by aldehyde dehydrogenase (NAD+): C770_GR4Chr2605, C770_GR4pC0382, C770_GR4pD0774.
- D-Glycerate => 2-Phospho-D-glycerate. D-Glycerate + ATP <=> 2-Phospho-D-glycerate + ADP (R08572, EC 2.7.1.165). Catalysed by glycerate 2-kinase: C770_GR4Chr3386, C770_GR4pC0610, C770_GR4pD0231.
- Glycerol <=> D-Glyceraldehyde. Glycerol + NADP+ <=> D-Glyceraldehyde + NADPH + H+ (R01041, EC 1.1.1.2). Catalysed by alcohol dehydrogenase (NADP+): C770_GR4Chr2803.
- Acyl-[acyl-carrier protein] => Acyl phosphate. Acyl-[acyl-carrier protein] + Orthophosphate <=> Acyl phosphate + Acyl-carrier protein (R12240, EC 2.3.1.274). Catalysed by phosphate acyltransferase: C770_GR4Chr1234.
